Clusters of the STRING functional association network
Organism: Glutamicibacter arilaitensis Re117

Mixed, incl. Aldolase/RraA, and Response to pH: rraA, AARI_RS16635, AARI_RS16640, AARI_RS16650, AARI_RS16655
Mixed, incl. Sodium/solute symporter, and Histidine kinase domain: AARI_RS05480, AARI_RS05485, AARI_RS05490, AARI_RS05495, AARI_RS05500, AARI_RS05505
Mixed, incl. LUD domain, and Lactate transport: AARI_RS01110, AARI_RS14950, idnD, idnO, AARI_RS14990, AARI_RS14995, AARI_RS15000, AARI_RS15005, AARI_RS15010, AARI_RS15015, AARI_RS18725, AARI_RS17460, AARI_RS17465, AARI_RS17470, AARI_RS17475
LUD domain, and Lactate transport: AARI_RS14990, AARI_RS14995, AARI_RS15000, AARI_RS15005, AARI_RS15010
Mixed, incl. Domain of unknown function DUF202, and tRNA 3-end processing: AARI_RS15015, AARI_RS18725, AARI_RS17460, AARI_RS17465, AARI_RS17470, AARI_RS17475
Mostly uncharacterized, incl. Histidine metabolism, and Polyamine transport: AARI_RS03405, AARI_RS03410, AARI_05780, AARI_RS03415, AARI_RS03420, gbh, AARI_RS04495, hutI, AARI_RS13900, AARI_RS13905, potA, AARI_RS13915, AARI_RS13920, AARI_RS13925, AARI_RS13930, AARI_RS13935, AARI_RS13990, AARI_RS13995, AARI_RS14000, AARI_RS14005, AARI_RS14010, AARI_RS14015, AARI_RS14020, AARI_RS14025, AARI_RS14455, hutU, AARI_RS14725, AARI_RS14730, hutH, hutG, AARI_RS14875, AARI_RS14880, puo, AARI_RS14890, AARI_RS14895, AARI_RS16020, AARI_RS17430
Mixed, incl. Polyamine transport, and Amino acid/polyamine transporter I: AARI_RS04495, AARI_RS13900, AARI_RS13905, potA, AARI_RS13915, AARI_RS13920, AARI_RS13925, AARI_RS13930, AARI_RS13935, AARI_RS13990, AARI_RS13995, AARI_RS14000, AARI_RS14005, AARI_RS14010, AARI_RS14015, AARI_RS14020, AARI_RS14025, AARI_RS14875, AARI_RS14880, puo, AARI_RS14890, AARI_RS14895, AARI_RS16020, AARI_RS17430
Mixed, incl. Polyamine transport, and FAD dependent oxidoreductase: AARI_RS04495, AARI_RS13900, AARI_RS13905, potA, AARI_RS13915, AARI_RS13920, AARI_RS13925, AARI_RS13930, AARI_RS14020, AARI_RS14025
Polyamine transport, and MetI-like superfamily: AARI_RS13900, AARI_RS13905, potA, AARI_RS13915, AARI_RS13920
Mixed, incl. Amino acid/polyamine transporter I, and BetI-type transcriptional repressor, C-terminal: AARI_RS13990, AARI_RS13995, AARI_RS14000, AARI_RS14005, AARI_RS14010, AARI_RS14015, AARI_RS14875, AARI_RS14880, puo, AARI_RS14890, AARI_RS14895
Mixed, incl. BetI-type transcriptional repressor, C-terminal, and Copper: AARI_RS13990, AARI_RS13995, AARI_RS14000, AARI_RS14005, AARI_RS14010, AARI_RS14015
Mixed, incl. Amine oxidase, and Tetracycline repressor TetR, C-terminal: AARI_RS14875, AARI_RS14880, puo, AARI_RS14890, AARI_RS14895
Mixed, incl. Histidine metabolism, and VIT family: AARI_RS03405, AARI_RS03410, AARI_05780, AARI_RS03415, AARI_RS03420, gbh, hutI, AARI_RS14455, hutU, AARI_RS14725, AARI_RS14730, hutH, hutG
Histidine metabolism, and Ureohydrolase: gbh, hutI, AARI_RS14455, hutU, hutH, hutG
Mixed, incl. VIT family, and Cupin domain: AARI_RS03405, AARI_RS03410, AARI_05780, AARI_RS03415, AARI_RS03420
Mixed, incl. Symporter activity, and Activator: citH, citB, AARI_RS19180, tctA, tctB, tctC, AARI_RS05830, AARI_RS05835, AARI_RS06475, AARI_RS06480, dctA, AARI_RS08580, uvrA, AARI_RS08590, AARI_RS08595, AARI_RS20085, AARI_RS10840, AARI_RS19325, AARI_RS13045, AARI_RS13050, AARI_RS13055, AARI_RS13060, AARI_RS15060, AARI_RS17190, AARI_RS17195, AARI_RS17200, AARI_RS17205
Mixed, incl. Symporter activity, and HIT domain: AARI_RS08580, uvrA, AARI_RS08590, AARI_RS08595, AARI_RS20085, AARI_RS10840, AARI_RS19325, AARI_RS13045, AARI_RS13050, AARI_RS13055, AARI_RS13060, AARI_RS15060
Mixed, incl. Symporter activity, and Sodium/solute symporter: AARI_RS08580, uvrA, AARI_RS08590, AARI_RS08595, AARI_RS20085, AARI_RS10840, AARI_RS15060
Mixed, incl. HIT domain, and CdaR, GGDEF-like domain: AARI_RS19325, AARI_RS13045, AARI_RS13050, AARI_RS13055, AARI_RS13060
Mixed, incl. Activator, and Single cache domain 3: citH, citB, AARI_RS19180, tctA, tctB, tctC, AARI_RS05830, AARI_RS05835, AARI_RS06475, AARI_RS06480, dctA
Mixed, incl. Single cache domain 3, and Activator: AARI_RS19180, tctA, tctB, tctC, AARI_RS05830, AARI_RS05835
Activator, and PAS domain: citH, citB, AARI_RS06475, AARI_RS06480, dctA
Mixed, incl. FecCD transport family, and Periplasmic binding protein: AARI_RS18370, AARI_RS01835, AARI_RS01840, AARI_RS01845, fepB, AARI_RS01855, AARI_02890, AARI_RS18375, AARI_RS01865, AARI_RS01870, AARI_RS02360, AARI_RS02365, AARI_RS02370, AARI_RS02375, AARI_RS02380, AARI_RS02385, AARI_RS02390, AARI_RS02395, AARI_RS02400, AARI_RS02405, AARI_RS02410, AARI_RS02415, AARI_RS19915, AARI_RS05920, AARI_RS08285, AARI_RS08290, AARI_RS08295, AARI_RS14140, AARI_RS14145, AARI_RS14150, AARI_RS14160, AARI_RS16165, AARI_RS16170, AARI_RS16175, AARI_RS16180, AARI_RS17230, AARI_RS17235, AARI_RS17240, AARI_RS17340, AARI_RS17345, AARI_RS17350, AARI_RS17355, AARI_RS17360, AARI_RS17365, AARI_RS17370, AARI_32490, AARI_RS17505, AARI_RS17510, AARI_RS17515, AARI_RS17520, AARI_RS18855, AARI_35970, AARI_RS16190
Mixed, incl. FecCD transport family, and Periplasmic binding protein: AARI_RS18370, AARI_RS01835, AARI_RS01840, AARI_RS01845, fepB, AARI_RS01855, AARI_02890, AARI_RS18375, AARI_RS01865, AARI_RS01870, AARI_RS02360, AARI_RS02365, AARI_RS02370, AARI_RS02375, AARI_RS02380, AARI_RS02385, AARI_RS02390, AARI_RS02395, AARI_RS02400, AARI_RS02405, AARI_RS02410, AARI_RS02415, AARI_RS08285, AARI_RS08290, AARI_RS08295, AARI_RS14140, AARI_RS14145, AARI_RS14150, AARI_RS14160, AARI_RS16165, AARI_RS16170, AARI_RS16175, AARI_RS16180, AARI_RS17340, AARI_RS17345, AARI_RS17350, AARI_RS17355, AARI_RS17360, AARI_RS17365, AARI_RS17370, AARI_32490, AARI_RS17505, AARI_RS17510, AARI_RS17515, AARI_RS17520, AARI_RS18855, AARI_35970, AARI_RS16190
Mixed, incl. FecCD transport family, and Periplasmic binding protein: AARI_RS18370, AARI_RS01835, AARI_RS01840, AARI_RS01845, fepB, AARI_RS01855, AARI_02890, AARI_RS18375, AARI_RS01865, AARI_RS01870, AARI_RS02360, AARI_RS02365, AARI_RS02370, AARI_RS02375, AARI_RS02380, AARI_RS02385, AARI_RS02390, AARI_RS02395, AARI_RS02400, AARI_RS02405, AARI_RS02410, AARI_RS02415, AARI_RS08285, AARI_RS08290, AARI_RS08295, AARI_RS14140, AARI_RS14145, AARI_RS14150, AARI_RS14160, AARI_RS16165, AARI_RS16170, AARI_RS16175, AARI_RS16180, AARI_RS17505, AARI_RS17510, AARI_RS17515, AARI_RS17520, AARI_RS18855, AARI_35970, AARI_RS16190
Mixed, incl. FecCD transport family, and Periplasmic binding protein: AARI_RS02360, AARI_RS02365, AARI_RS02370, AARI_RS02375, AARI_RS02380, AARI_RS02385, AARI_RS02390, AARI_RS02395, AARI_RS02400, AARI_RS02405, AARI_RS02410, AARI_RS02415, AARI_RS08285, AARI_RS08290, AARI_RS08295, AARI_RS14140, AARI_RS14145, AARI_RS14150, AARI_RS14160, AARI_RS16165, AARI_RS16170, AARI_RS16175, AARI_RS16180, AARI_RS17505, AARI_RS17510, AARI_RS17515, AARI_RS17520, AARI_RS18855, AARI_35970, AARI_RS16190
Mixed, incl. FecCD transport family, and Periplasmic binding protein: AARI_RS02360, AARI_RS02365, AARI_RS02370, AARI_RS02375, AARI_RS02380, AARI_RS02385, AARI_RS02390, AARI_RS02395, AARI_RS02400, AARI_RS02405, AARI_RS02410, AARI_RS02415, AARI_RS08285, AARI_RS08290, AARI_RS08295, AARI_RS14140, AARI_RS14145, AARI_RS14150, AARI_RS14160, AARI_RS17505, AARI_RS17510, AARI_RS17515, AARI_RS17520, AARI_RS18855
Mixed, incl. Helix_turn_helix, arabinose operon control protein, and Mtb iron assimilation by chelation: AARI_RS02360, AARI_RS02365, AARI_RS02370, AARI_RS02375, AARI_RS02380, AARI_RS02385, AARI_RS02390, AARI_RS02395, AARI_RS02400, AARI_RS02405, AARI_RS02410, AARI_RS02415
Periplasmic binding protein, and FecCD transport family: AARI_RS02380, AARI_RS02385, AARI_RS02390, AARI_RS02395, AARI_RS02400
Mixed, incl. Rotamase, and Peptidase S1, PA clan: ppiA, AARI_RS00400, AARI_RS19075, AARI_RS08340, AARI_RS08990, AARI_RS08995, AARI_RS11535, AARI_RS13505, AARI_RS15415, AARI_RS15635, AARI_RS18235
FecCD transport family, and Periplasmic binding protein: AARI_RS08285, AARI_RS08290, AARI_RS08295, AARI_RS14140, AARI_RS14145, AARI_RS14150, AARI_RS14160, AARI_RS17505, AARI_RS17510, AARI_RS17515, AARI_RS17520, AARI_RS18855
FecCD transport family, and Periplasmic binding protein: AARI_RS08285, AARI_RS08290, AARI_RS08295, AARI_RS14140, AARI_RS14145, AARI_RS14150, AARI_RS14160
Rotamase, and Tetratricopeptide-like helical domain superfamily: ppiA, AARI_RS19075, AARI_RS08990, AARI_RS08995, AARI_RS15635, AARI_RS18235
Protein phosphopantetheinylation, and FecCD transport family: AARI_RS17505, AARI_RS17510, AARI_RS17515, AARI_RS17520, AARI_RS18855
Mixed, incl. DJ-1/PfpI, and HTH-like domain: AARI_RS16165, AARI_RS16170, AARI_RS16175, AARI_RS16180, AARI_35970, AARI_RS16190
Mixed, incl. Iron ion transport, and Sporulation and spore germination: AARI_RS18370, AARI_RS01835, AARI_RS01840, AARI_RS01845, fepB, AARI_RS01855, AARI_02890, AARI_RS18375, AARI_RS01865, AARI_RS01870
Iron ion transport, and FecCD transport family: AARI_RS18370, AARI_RS01835, AARI_RS01840, AARI_RS01845, fepB
FecCD transport family, and Iron ion transport: AARI_RS17355, AARI_RS17360, AARI_RS17365, AARI_RS17370, AARI_32490
PT repeat, and ASCH domain: AARI_RS19915, AARI_RS05920, AARI_RS17230, AARI_RS17235, AARI_RS17240
Mixed, incl. ABC transporters, and FtsK domain: AARI_10820, AARI_RS05995, AARI_RS06000, AARI_RS06005, AARI_RS06010, AARI_RS06015, AARI_RS06020, AARI_RS06025, AARI_RS06030, AARI_RS06035, AARI_RS06040, AARI_RS06045, AARI_RS06055, ftsK, pgsA, AARI_RS06070, AARI_RS06075, AARI_RS06080, AARI_RS08365, AARI_RS08370, AARI_RS08375, AARI_RS12135, AARI_RS15030, AARI_RS15035, AARI_RS15040, AARI_RS15045
